# One carbon pool by folate - Kosakonia sacchari
KEGG pathway ksa00670
Organism: Kosakonia sacchari (Prokaryotes > Bacteria > Enterobacteria > Kosakonia)
The steps and any description are KEGG's general ones. This genome's genes are matched to them by orthology.
Class: Metabolism > Metabolism of cofactors and vitamins

Betaine biosynthesis, choline => betaine (module M00555, complete in this genome):
1) Choline => Betaine aldehyde. Choline + Acceptor <=> Betaine aldehyde + Reduced acceptor (R01025, EC 1.1.99.1). Catalysed by choline dehydrogenase: C813_08810.
2) Betaine aldehyde => Betaine. Betaine aldehyde + NAD+ + H2O <=> Betaine + NADH + 2 H+ (R02565, EC 1.2.1.8). Catalysed by betaine-aldehyde dehydrogenase: C813_08815. Alternatively: Betaine aldehyde + NADP+ + H2O <=> Betaine + NADPH + 2 H+ (R02566, EC 1.2.1.8). Catalysed by betaine-aldehyde dehydrogenase: C813_08815.

Cysteine biosynthesis, homocysteine + serine => cysteine (module M00338, complete in this genome):
1) L-Serine + L-Homocysteine => L-Cystathionine. L-Serine + L-Homocysteine <=> L-Cystathionine + H2O (R01290, EC 4.2.1.22). Catalysed by cystathionine beta-synthase: C813_19830.
2) L-Cystathionine => L-Cysteine. L-Cystathionine + H2O <=> L-Cysteine + Ammonia + 2-Oxobutanoate (R01001, EC 4.4.1.1). Catalysed by cystathionine gamma-lyase: C813_19825.

C1-unit interconversion, prokaryotes (module M00140, partly present):
1) Tetrahydrofolate <=> 5,10-Methylenetetrahydrofolate. 5,10-Methylenetetrahydrofolate + Glycine + H2O <=> Tetrahydrofolate + L-Serine (R00945, EC 2.1.2.1). Catalysed by glycine hydroxymethyltransferase: C813_21895.
2) 5,10-Methylenetetrahydrofolate <=> 5,10-Methenyltetrahydrofolate. 5,10-Methylenetetrahydrofolate + NADP+ <=> 5,10-Methenyltetrahydrofolate + NADPH (R01220, EC 1.5.1.5). Catalysed by methylenetetrahydrofolate dehydrogenase (NADP+) / methenyltetrahydrofolate cyclohydrolase: C813_09335.
3) 5,10-Methenyltetrahydrofolate <=> 10-Formyltetrahydrofolate. 5,10-Methenyltetrahydrofolate + H2O <=> 10-Formyltetrahydrofolate + H+ (R01655, EC 3.5.4.9). Catalysed by methylenetetrahydrofolate dehydrogenase (NADP+) / methenyltetrahydrofolate cyclohydrolase: C813_09335.
4) 10-Formyltetrahydrofolate <=> Tetrahydrofolate. Reaction R00943. No gene is listed for this step.

Further reactions:
  L-Methionine => S-Adenosyl-L-methionine. Orthophosphate + Diphosphate + S-Adenosyl-L-methionine <=> ATP + L-Methionine + H2O (R00177, EC 2.5.1.6). Catalysed by S-adenosylmethionine synthetase: C813_19490.
  5-Methyltetrahydrofolate <=> Tetrahydrofolate. 5-Methyltetrahydrofolate + L-Homocysteine <=> Tetrahydrofolate + L-Methionine (R00946, EC 2.1.1.13). Catalysed by 5-methyltetrahydrofolate--homocysteine methyltransferase: C813_13990.
  Tetrahydrofolate <=> 5,10-Methylenetetrahydrofolate. [Protein]-S8-aminomethyldihydrolipoyllysine + Tetrahydrofolate <=> Dihydrolipoylprotein + 5,10-Methylenetetrahydrofolate + Ammonia (R04125, EC 2.1.2.10). Catalysed by glycine cleavage system T protein (aminomethyltransferase): gcvT (C813_19600).
  5,10-Methylenetetrahydrofolate <=> Dihydrofolate. dUMP + 5,10-Methylenetetrahydrofolate <=> Dihydrofolate + dTMP (R02101, EC 2.1.1.45). Catalysed by thymidylate synthase: C813_20005.
  Dihydrofolate <=> Tetrahydrofolate. Tetrahydrofolate + NAD+ <=> Dihydrofolate + NADH + H+ (R00936, EC 1.5.1.3). Catalysed by dihydrofolate reductase: folA (C813_11495).
  Dihydrofolate <=> Tetrahydrofolate. Tetrahydrofolate + NADP+ <=> Dihydrofolate + NADPH + H+ (R00939, EC 1.5.1.3). Catalysed by dihydrofolate reductase: folA.
  5,10-Methylenetetrahydrofolate => 5-Methyltetrahydrofolate. 5-Methyltetrahydrofolate + NAD+ <=> 5,10-Methylenetetrahydrofolate + NADH + H+ (R07168, EC 1.5.1.54). Catalysed by methylenetetrahydrofolate reductase (NADH): C813_14815.
  5,10-Methenyltetrahydrofolate => Folinic acid. Folinic acid <=> 5,10-Methenyltetrahydrofolate + H2O (R02300, EC 2.1.2.10). Catalysed by glycine cleavage system T protein (aminomethyltransferase): gcvT.
  Folinic acid => 5,10-Methenyltetrahydrofolate. ATP + Folinic acid + H+ <=> ADP + Orthophosphate + 5,10-Methenyltetrahydrofolate (R02301, EC 6.3.3.2). Catalysed by 5-formyltetrahydrofolate cyclo-ligase: C813_19570.
  5,10-Methenyltetrahydrofolate => Tetrahydrofolate. 5'-Phosphoribosylglycinamide + 5,10-Methenyltetrahydrofolate + H2O <=> 5'-Phosphoribosyl-N-formylglycinamide + Tetrahydrofolate (R04326, EC 2.1.2.2). Catalysed by phosphoribosylglycinamide formyltransferase 1: C813_22170.
  10-Formyltetrahydrofolate => Tetrahydrofolate. 10-Formyltetrahydrofolate + H2O <=> Formate + Tetrahydrofolate (R00944, EC 3.5.1.10). Catalysed by formyltetrahydrofolate deformylase: C813_02260.
  10-Formyltetrahydrofolate <=> Tetrahydrofolate. 10-Formyltetrahydrofolate + 5'-Phosphoribosylglycinamide <=> Tetrahydrofolate + 5'-Phosphoribosyl-N-formylglycinamide (R04325, EC 2.1.2.2). Catalysed by phosphoribosylglycinamide formyltransferase 1: C813_22170.
  10-Formyltetrahydrofolate <=> Tetrahydrofolate. 10-Formyltetrahydrofolate + 1-(5'-Phosphoribosyl)-5-amino-4-imidazolecarboxamide <=> Tetrahydrofolate + 1-(5'-Phosphoribosyl)-5-formamido-4-imidazolecarboxamide (R04560, EC 2.1.2.3). Catalysed by phosphoribosylaminoimidazolecarboxamide formyltransferase / IMP cyclohydrolase: C813_14060.
  L-Homocysteine => L-Methionine. S-Methyl-L-methionine + L-Homocysteine <=> 2 L-Methionine (R11063, EC 2.1.1.10). Catalysed by homocysteine S-methyltransferase: C813_06110.
  Folate => Tetrahydrofolate. Tetrahydrofolate + 2 NAD+ <=> Folate + 2 NADH + 2 H+ (R00937, EC 1.5.1.3). Catalysed by dihydrofolate reductase: folA.
  Folate => Tetrahydrofolate. Tetrahydrofolate + 2 NADP+ <=> Folate + 2 NADPH + 2 H+ (R00940, EC 1.5.1.3). Catalysed by dihydrofolate reductase: folA.
  Folate <=> Dihydrofolate. Dihydrofolate + NAD+ <=> Folate + NADH + H+ (R02235, EC 1.5.1.3). Catalysed by dihydrofolate reductase: folA.
  Folate <=> Dihydrofolate. Dihydrofolate + NADP+ <=> Folate + NADPH + H+ (R02236, EC 1.5.1.3). Catalysed by dihydrofolate reductase: folA.

Other genes on the map:
  C813_19610: glycine dehydrogenase (aminomethyl-transferring) [K00281; EC 1.4.4.2]
  C813_11170: dihydrolipoyl dehydrogenase [K00382; EC 1.8.1.4]
  C813_19605: glycine cleavage system protein H [K02437]

Modules complete in this genome:
  Tetrahydrofolate biosynthesis, GTP => THF (M00126)
  Cysteine biosynthesis, homocysteine + serine => cysteine (M00338)
  Betaine biosynthesis, choline => betaine (M00555)
  Glycine cleavage system (M00621)
